Enterobacter cloacae 339389L

Carbohydrate-active enzymes of this genome, by CAZy family (locus or protein name [GenBank protein]).
Taxonomy ID: 550
Lineage: cellular organisms; Bacteria; Pseudomonadati; Pseudomonadota; Gammaproteobacteria; Enterobacterales; Enterobacteriaceae; Enterobacter; complex; Enterobacter cloacae
Glycoside Hydrolases (GH) in 69 proteins; GlycosylTransferases (GT) in 42 proteins; Carbohydrate Esterases (CE) in 4 proteins; Carbohydrate-Binding Modules (CBM) in 12 proteins

GH1 (6): C3B80_14110 [QAZ63541.1]; C3B80_22710 [QAZ65080.1]; C3B80_17240 [QAZ64109.1]; C3B80_05165 [QAZ61906.1]; C3B80_18000 [QAZ64247.1]; C3B80_15290 [QAZ63755.1]
GH2 (3): C3B80_03250 (LacZ) [QAZ61568.1]; C3B80_10490 [QAZ62877.1]; C3B80_18635 (LacZ) [QAZ64352.1]
GH3 (3): C3B80_08400 [QAZ62495.1]; C3B80_07160 [QAZ65567.1]; C3B80_14070 [QAZ63533.1]
GH4 (3): C3B80_22590 [QAZ65060.1]; C3B80_15620 [QAZ63819.1]; C3B80_08210 [QAZ62459.1]
GH8 (2): C3B80_21070 [QAZ65678.1]; C3B80_21030 [QAZ64783.1]
GH13 (6): C3B80_23235 [QAZ65174.1]; C3B80_11520 [QAZ63068.1]; C3B80_13175 [QAZ65619.1]; C3B80_09940 [QAZ62778.1]; C3B80_24955 (TreC) [QAZ65479.1]; C3B80_10385 (TreY) [QAZ62862.1]
GH18 (1): C3B80_08045 [QAZ62429.1]
GH18+CBM5+CBM5 (1): C3B80_05595 [QAZ61985.1]
GH19 (2): C3B80_06025 [QAZ62064.1]; C3B80_07830 [QAZ62388.1]
GH19+CBM73 (1): C3B80_05605 [QAZ61987.1]
GH20 (1): C3B80_24975 [QAZ65482.1]
GH23 (5): C3B80_12375 [QAZ63224.1]; C3B80_05600 [QAZ61986.1]; C3B80_15760 [QAZ63847.1]; C3B80_01475 [QAZ61247.1]; C3B80_18280 [QAZ64296.1]
GH23+CBM50+CBM50 (1): C3B80_02445 [QAZ61417.1]
GH24 (6): C3B80_15990 [QAZ63890.1]; C3B80_21855 [QAZ64926.1]; C3B80_20965 (fragment) [QAZ64770.1]; C3B80_07420 [QAZ62317.1]; C3B80_03675 [QAZ61645.1]; C3B80_16520 [QAZ63982.1]
GH31 (3): C3B80_05190 [QAZ61911.1]; C3B80_22855 [QAZ65103.1]; C3B80_22135 [QAZ64979.1]
GH32 (2): C3B80_13960 [QAZ63511.1]; C3B80_10550 [QAZ62889.1]
GH36 (1): C3B80_22005 [QAZ64953.1]
GH37 (2): C3B80_12355 (TreA) [QAZ63220.1]; C3B80_20950 (TreF) [QAZ64767.1]
GH38 (2): C3B80_24935 [QAZ65475.1]; C3B80_04675 [QAZ61820.1]
GH43 (1): C3B80_01960 [QAZ61332.1]
GH43+CBM91 (1): C3B80_25050 [QAZ65494.1]
GH65 (1): C3B80_11485 [QAZ63062.1]
GH73 (2): C3B80_07025 (FlgJ) [QAZ62246.1]; C3B80_23245 [QAZ65175.1]
GH77 (1): C3B80_20620 [QAZ64704.1]
GH102 (1): C3B80_17650 [QAZ64187.1]
GH103 (1): C3B80_17160 [QAZ64093.1]
GH186 (2): C3B80_06820 (MdoG) [QAZ62210.1]; C3B80_10005 (MdoD) [QAZ62790.1]
GHnc (3): C3B80_22620 [QAZ65066.1]; C3B80_00330 [QAZ61056.1]; C3B80_07115 [QAZ62262.1]
GT2 (11): C3B80_13770 (WcaA) [QAZ63477.1]; C3B80_06825 [QAZ62211.1]; C3B80_20770 [QAZ64732.1]; C3B80_23030 [QAZ65136.1]; C3B80_21040 (BcsA) [QAZ64785.1]; C3B80_20845 [QAZ64747.1]; C3B80_22975 [QAZ65125.1]; C3B80_13615 [QAZ63448.1]; C3B80_13750 (WcaE) [QAZ63473.1]; C3B80_22965 [QAZ65123.1]; C3B80_19325 [QAZ64475.1]
GT4 (4): C3B80_13725 (WcaI) [QAZ63468.1]; C3B80_22980 [QAZ65126.1]; C3B80_22985 [QAZ65127.1]; C3B80_13695 (WcaL) [QAZ63462.1]
GT4+GT2 (1): C3B80_13640 [QAZ63451.1]
GT5 (1): C3B80_20665 [QAZ64713.1]
GT9 (3): C3B80_22990 (RfaQ) [QAZ65128.1]; C3B80_23000 [QAZ65130.1]; C3B80_22995 [QAZ65129.1]
GT19 (1): C3B80_02295 [QAZ61394.1]
GT20 (1): C3B80_12945 [QAZ63329.1]
GT26 (1): C3B80_21370 [QAZ64839.1]
GT28 (1): C3B80_01070 (MurG) [QAZ61170.1]
GT30 (1): C3B80_22970 [QAZ65124.1]
GT35 (2): C3B80_20625 [QAZ64705.1]; C3B80_20660 [QAZ64712.1]
GT41 (1): C3B80_13150 [QAZ63364.1]
GT51 (4): C3B80_02130 (MrcB) [QAZ61364.1]; C3B80_15605 [QAZ63816.1]; C3B80_20525 [QAZ64687.1]; C3B80_19670 [QAZ64537.1]
GT56 (1): C3B80_21380 [QAZ64841.1]
GT83 (1): C3B80_20830 [QAZ64744.1]
GT119 (2): C3B80_01075 [QAZ61171.1]; C3B80_04310 [QAZ61761.1]
GT120 (1): C3B80_21375 [QAZ64840.1]
GT121 (1): C3B80_23025 [QAZ65135.1]
GTnc (3): C3B80_06050 [QAZ62068.1]; C3B80_13760 (WcaC) [QAZ63475.1]; C3B80_13635 [QAZ63450.1]
CE4 (1): C3B80_06500 [QAZ62152.1]
CE8 (1): C3B80_04855 [QAZ61849.1]
CE9 (1): C3B80_04465 [QAZ61783.1]
CE11 (1): C3B80_01040 (LpxC) [QAZ61164.1]
CBM34+GH13 (1): C3B80_02915 [QAZ61507.1]
CBM48+GH13 (4): C3B80_20680 [QAZ64716.1]; C3B80_10380 (GlgX) [QAZ62861.1]; C3B80_10390 (TreZ) [QAZ62863.1]; C3B80_20675 [QAZ64715.1]
CBM50 (3): C3B80_17400 [QAZ64139.1]; C3B80_12730 [QAZ63290.1]; C3B80_17935 [QAZ64234.1]